Coenzyme metabolism > iron-sulfur cluster assembly machinery > plastidial SUF system > transfer phase > redox-dependent regulator (BolA4)
Pisum sativum, MapMan bin assignment (PLAZA 5.0)

Identifier: 7.11.1.2.5
Parent bin: Coenzyme metabolism > iron-sulfur cluster assembly machinery > plastidial SUF system > transfer phase

Genes assigned to this bin (1):
- Psat6g101920
